A KEGG organism pathway
Organism: Eulemur rufifrons (Bennett's brown lemur) (Eukaryotes > Animals > Mammals > Primates)
Derived from the reference map by orthology, which does not show that the pathway is active here.
Only part of this genome's gene assignments is listed here.

Interactions and regulation (reference wiring, genes placed by orthology):
Key: -> activation, -| inhibition, => induced expression, =| repressed expression, --- binding, -+- dissociation, ..> indirect effect, -/- lost interaction, ... state change.
TNF -> TNFRSF1A
TNFRSF1A -> TRADD
TNFRSF1A -+- BAG4
TRAF2/TRAF5 -> MAP3K7; MAP3K14; BIRC2/BIRC3
BIRC2/BIRC3 ubiquitinates RIPK1
RIPK1 -> IKBKG
MAP3K7 phosphorylates MAP2K4/MAP2K7, MAP2K3/MAP2K6 and IKBKB
MAP2K3/MAP2K6 phosphorylates MAPK13 group (MAPK13, MAPK14, MAPK11, MAPK12)
MAPK13 group -> CEBPB
MAPK13 group ..> RPS6KA4
RPS6KA4 -> CREB1 group (CREB1, CREB3L2, CREB3L1, CREB3, CREB3L4, CREB3L3, ATF2, ATF4, CREB5, ATF6B, 138376966 [ATF4])
MAP2K4/MAP2K7 phosphorylates MAPK8/MAPK9/MAPK10
MAPK8/MAPK9/MAPK10 ..> JUN/FOS
MAPK8/MAPK9/MAPK10 -> ITCH (phosphorylation)
ITCH -| CFLAR
CFLAR -| CASP8/CASP10
CASP8/CASP10 -> CASP7; CASP3
IKBKB phosphorylates NFKBIA
NFKBIA -+- RELA/NFKB1
RELA/NFKB1 => CFLAR
MAP3K14 phosphorylates CHUK
MAP3K5 -> MAP2K4/MAP2K7
MAP2K1 phosphorylates MAPK3/MAPK1
MAPK3/MAPK1 ..> RPS6KA4
RIPK1 --- RIPK3
RIPK3 phosphorylates MLKL
MLKL -> PGAM5
RIPK1 -> FADD (phosphorylation)
FADD -> CASP8/CASP10
PGAM5 -> DNM1L (dephosphorylation)
TNF -> TNFRSF1B
TNFRSF1B -> TRAF2; DAB2IP
TNFRSF1B -> IRF1 (indirect effect)
TRAF2 -> PIK3CA group (PIK3CA, PIK3CB, PIK3CD, PIK3R2, PIK3R1, 138390622 [PIK3R1_2_3]); MAP3K14; BIRC2/BIRC3
MAP3K14 phosphorylates IKBKG/IKBKB/CHUK
IKBKG/IKBKB/CHUK phosphorylates NFKBIA
PIK3CA group ..> AKT2/AKT3/AKT1 (phosphorylation)
BIRC2/BIRC3 -> RIPK1
RIPK1 -> MAP2K3
MAP2K3 phosphorylates MAPK13 group
DAB2IP ..> MAPK8/MAPK9/MAPK10
MAPK8/MAPK9/MAPK10 phosphorylates JUN
IRF1 => IFNB1

Genes:
PIK3CA (138386476): phosphatidylinositol-4,5-bisphosphate 3-kinase catalytic subunit alpha/beta/delta [K00922; EC 2.7.1.153]
PIK3CB (138386643): phosphatidylinositol-4,5-bisphosphate 3-kinase catalytic subunit alpha/beta/delta [K00922; EC 2.7.1.153]
PIK3CD (138390436): phosphatidylinositol-4,5-bisphosphate 3-kinase catalytic subunit alpha/beta/delta [K00922; EC 2.7.1.153]
138383883: matrix metalloproteinase-3 (stromelysin 1, progelatinase) [K01394; EC 3.4.24.17]
CASP3 (138399057): caspase 3 [K02187; EC 3.4.22.56]
FADD (138385384): FAS-associated death domain protein [K02373]
NFKB1 (138394013): nuclear factor NF-kappa-B p105 subunit [K02580]
PIK3R2 (138388382): phosphoinositide-3-kinase regulatory subunit alpha/beta/delta [K02649]
138390622: phosphoinositide-3-kinase regulatory subunit alpha/beta/delta [K02649]
PIK3R1 (138398271): phosphoinositide-3-kinase regulatory subunit alpha/beta/delta [K02649]
RIPK1 (138398649): receptor-interacting serine/threonine-protein kinase 1 [K02861; EC 2.7.11.1]
TNF (138395379): tumor necrosis factor superfamily, member 2 [K03156]
TNFRSF1A (138397212): tumor necrosis factor receptor superfamily member 1A [K03158]
TRADD (138373799): tumor necrosis factor receptor type 1-associated DEATH domain protein [K03171]
TRAF1 (138387529): TNF receptor-associated factor 1 [K03172]
TRAF2 (138388576): TNF receptor-associated factor 2 [K03173; EC 2.3.2.27]
TRAF3 (138396692): TNF receptor-associated factor 3 [K03174]
MAP2K1 (138392142): mitogen-activated protein kinase kinase 1 [K04368; EC 2.7.12.2]
MAPK3 (138394041): mitogen-activated protein kinase 1/3 [K04371; EC 2.7.11.24]
MAPK1 (138401920): mitogen-activated protein kinase 1/3 [K04371; EC 2.7.11.24]
138376966: cyclic AMP-dependent transcription factor ATF-4 [K04374]
ATF4 (138396412): cyclic AMP-dependent transcription factor ATF-4 [K04374]
FOS (138380739): proto-oncogene protein c-fos [K04379]
FAS (138376235): tumor necrosis factor receptor superfamily member 6 [K04390]
CASP7 (138375974): caspase 7 [K04397; EC 3.4.22.60]
CASP8 (138393775): caspase 8 [K04398; EC 3.4.22.61]
CASP10 (138393868): caspase 10 [K04400; EC 3.4.22.63]
TAB1 (138396559): TAK1-binding protein 1 [K04403]
TAB2 (138396063): TAK1-binding protein 2 [K04404]
MAP3K5 (138395142): mitogen-activated protein kinase kinase kinase 5 [K04426; EC 2.7.11.25]
MAP3K7 (138395898): mitogen-activated protein kinase kinase kinase 7 [K04427; EC 2.7.11.25]
MAP2K4 (138392476): mitogen-activated protein kinase kinase 4 [K04430; EC 2.7.12.2]
MAP2K7 (138390344): mitogen-activated protein kinase kinase 7 [K04431; EC 2.7.12.2]
MAP2K3 (138391846): mitogen-activated protein kinase kinase 3 [K04432; EC 2.7.12.2]
MAP2K6 (138392214): mitogen-activated protein kinase kinase 6 [K04433; EC 2.7.12.2]
MAPK8 (138375976): mitogen-activated protein kinase 8/9/10 (c-Jun N-terminal kinase) [K04440; EC 2.7.11.24]
MAPK9 (138383512): mitogen-activated protein kinase 8/9/10 (c-Jun N-terminal kinase) [K04440; EC 2.7.11.24]
MAPK10 (138393970): mitogen-activated protein kinase 8/9/10 (c-Jun N-terminal kinase) [K04440; EC 2.7.11.24]
MAPK13 (138395244): p38 MAP kinase [K04441; EC 2.7.11.24]
MAPK14 (138395533): p38 MAP kinase [K04441; EC 2.7.11.24]
MAPK11 (138396253): p38 MAP kinase [K04441; EC 2.7.11.24]
MAPK12 (138397578): p38 MAP kinase [K04441; EC 2.7.11.24]
JUN (138389557): transcription factor AP-1 [K04448]
ATF2 (138384994): cyclic AMP-dependent transcription factor ATF-2 [K04450]
AKT2 (138374757): RAC serine/threonine-protein kinase [K04456; EC 2.7.11.1]
AKT3 (138393399): RAC serine/threonine-protein kinase [K04456; EC 2.7.11.1]
AKT1 (138396936): RAC serine/threonine-protein kinase [K04456; EC 2.7.11.1]
MAP3K14 (138391667): mitogen-activated protein kinase kinase kinase 14 [K04466; EC 2.7.11.25]
CHUK (138376631): inhibitor of nuclear factor kappa-B kinase subunit alpha [K04467; EC 2.7.11.10]
IL1B (138399932): interleukin 1 beta [K04519]
SOCS3 (138391782): suppressor of cytokine signaling 3 [K04696]
CFLAR (138393921): CASP8 and FADD-like apoptosis regulator [K04724]
XIAP (138378043): E3 ubiquitin-protein ligase XIAP [K04725; EC 2.3.2.27]
NFKBIA (138378882): NF-kappa-B inhibitor alpha [K04734]
RELA (138385332): transcription factor p65 [K04735]
TNFRSF1B (138389159): tumor necrosis factor receptor superfamily member 1B [K05141]
IL18R1 (138399918): interleukin 18 receptor 1 [K05173]
IL6 (138376969): interleukin 6 [K05405]
IFNB1 (138387304): interferon beta [K05415]
LIF (138401792): leukemia inhibitory factor [K05419]
CSF2 (138393020): granulocyte-macrophage colony-stimulating factor [K05427]
IL15 (138398878): interleukin 15 [K05433]
VEGFD (138378508): vascular endothelial growth factor C/D [K05449]
VEGFC (138398886): vascular endothelial growth factor C/D [K05449]
CSF1 (138390898): macrophage colony-stimulating factor 1 [K05453]
138374562: growth-regulated protein homolog gamma-like [K05505]
CXCL6 (138374865): C-X-C motif chemokine 5/6 [K05506]
CX3CL1 (138402104): C-X3-C motif chemokine 1 [K05508]
ITCH (138401253): E3 ubiquitin-protein ligase Itchy [K05632; EC 2.3.2.26]
CREB1 (138383111): cyclic AMP-responsive element-binding protein 1 [K05870]
JAG1 (138400755): jagged-1 [K06052]
ADAM17 (138400260): disintegrin and metalloproteinase domain-containing protein 17 [K06059; EC 3.4.24.86]
ICAM1 (138389668): intercellular adhesion molecule 1 [K06490]
SELE (138389746): selectin, endothelial cell [K06494]
IKBKB (138393648): inhibitor of nuclear factor kappa-B kinase subunit beta [K07209; EC 2.7.11.10]
IKBKG (138378585): inhibitor of nuclear factor kappa-B kinase subunit gamma [K07210]
MMP14 (138393872): matrix metalloproteinase-14 (membrane-inserted) [K07763; EC 3.4.24.80]
CYLD (138402073): ubiquitin carboxyl-terminal hydrolase CYLD [K08601; EC 3.4.19.12]
RIPK3 (138394366): receptor-interacting serine/threonine-protein kinase 3 [K08847; EC 2.7.11.1]
MLKL (138373862): mixed lineage kinase domain-like [K08849; EC 2.7.11.1]
JUNB (138389412): transcription factor jun-B [K09028]
CREB5 (138377257): cyclic AMP-responsive element-binding protein 5 [K09047]
CREB3L2 (138376804): cyclic AMP-responsive element-binding protein 3 [K09048]
CREB3L1 (138384372): cyclic AMP-responsive element-binding protein 3 [K09048]
CREB3 (138388413): cyclic AMP-responsive element-binding protein 3 [K09048]
CREB3L4 (138389956): cyclic AMP-responsive element-binding protein 3 [K09048]
CREB3L3 (138390745): cyclic AMP-responsive element-binding protein 3 [K09048]
ATF6B (138395188): cyclic AMP-dependent transcription factor ATF-6 beta [K09049]
BCL3 (138374391): B-cell CLL/lymphoma 3 protein [K09258]
IRF1 (138393022): interferon regulatory factor 1 [K09444]
BAG4 (138393793): BCL2-associated athanogene 4 [K09558]
TRAF5 (138375636): TNF receptor-associated factor 5 [K09849]
CEBPB (138400575): CCAAT/enhancer binding protein (C/EBP), beta [K10048]
NOD2 (138402078): nucleotide-binding oligomerization domain-containing protein 2 [K10165]
TNFAIP3 (138395056): tumor necrosis factor, alpha-induced protein 3 [K11859; EC 3.4.19.12]
PTGS2 (138375667): prostaglandin-endoperoxide synthase 2 [K11987; EC 1.14.99.1]
CCL5 (138391376): C-C motif chemokine 5 [K12499]
CXCL10 (138374604): C-X-C motif chemokine 10 [K12671]
TAB3 (138378242): TAK1-binding protein 3 [K12793]
138391357: C-C motif chemokine 2-like [K14624]
CCL20 (138381832): C-C motif chemokine 20 [K14625]
PGAM5 (138401381): serine/threonine-protein phosphatase PGAM5 [K15637; EC 3.1.3.16]
BIRC2 (138383891): baculoviral IAP repeat-containing protein 2/3 [K16060]
BIRC3 (138383892): baculoviral IAP repeat-containing protein 2/3 [K16060]
EDN1 (138399035): endothelin-1 [K16366]
RPS6KA4 (138384641): ribosomal protein S6 kinase alpha-4 [K16510; EC 2.7.11.1]
DNM1L (138396335): dynamin 1-like protein [K17065; EC 3.6.5.5]
DAB2IP (138388482): disabled homolog 2-interacting protein [K19901]
FRMD8 (138384622): FERM domain-containing protein 8 [K23972]

The pathway described above: TNF signaling pathway - Eulemur rufifrons (Bennett's brown lemur)
KEGG pathway eruf04668
Class: Environmental Information Processing > Signal transduction
